Organism: Pedionomus torquatus. Proteins placed by automatic annotation (unreviewed entries).

Sub-pathway: L-methionine from L-homocysteine (MetH route)
Step 1 of 1: methionine synthase (EC 2.1.1.13). Genes: Mtr_1 (PEDTOR_R01571, A0A7K6NG59)
  (6S)-5-methyl-5,6,7,8-tetrahydrofolate + L-homocysteine = (6S)-5,6,7,8-tetrahydrofolate + L-methionine [RHEA:11172]

Not placed at a step:
Other members. Genes: Bhmt (PEDTOR_R05405, A0A7K6NCR9)

Pathway: L-methionine biosynthesis via de novo pathway (amino-acid biosynthesis) in Pedionomus torquatus.
